EMBL GEMs Desulfobacter curvatus DSM 3379: Glycine and Serine Metabolism
Organism: Desulfobacter curvatus DSM 3379
8 reactions and 10 genes.
The model file names no subsystems; reactions are grouped by the subsystem or pathway that their identifiers have in BiGG, VMH, KEGG or MetaCyc, so a group may be only a fragment of its pathway.

- ATP + (R)-Glycerate → D-Glycerate 2-phosphate + ADP + H+ in the cytosol. Glycerate kinase (EC 2.7.1.31), encoded by WP_020586911.1.
- 3-Phospho-D-glycerate + NAD+ → 3-Phosphohydroxypyruvate + H+ + NADH in the cytosol. Phosphoglycerate dehydrogenase (EC 1.1.1.95), encoded by WP_020586889.1 or WP_020589938.1.
- 3-Phosphohydroxypyruvate + L-Glutamate → 2-Oxoglutarate + O-Phospho-L-serine in the cytosol. Phosphoserine transaminase (EC 2.6.1.52), encoded by WP_020589939.1.
- H2O + O-Phospho-L-serine → Phosphate + L-Serine in the cytosol. Phosphoserine phosphatase (L-serine) (EC 3.1.3.3), encoded by WP_020587154.1 or WP_020588120.1.
- L-Serine + 5,6,7,8-Tetrahydrofolate ⇌ Glycine + H2O + 5,10-Methylenetetrahydrofolate in the cytosol. Glycine hydroxymethyltransferase, reversible (EC 2.1.2.1), encoded by WP_020586828.1.
- Acetyl-CoA + Glycine ⇌ L-2-Amino-3-oxobutanoate + CoA in the cytosol. Glycine C-acetyltransferase (EC 2.3.1.37), encoded by WP_020586397.1.
- D-Serine → Ammonium + Pyruvate in the cytosol. D-serine deaminase (EC 4.3.1.18), encoded by WP_026259590.1.
- NAD+ + L-Threonine → L-2-Amino-3-oxobutanoate + H+ + NADH in the cytosol. L-threonine dehydrogenase (EC 1.1.1.103), encoded by WP_020586396.1.

Genes: WP_020586828.1, WP_020586397.1, WP_020586911.1, WP_020586889.1, WP_020589938.1, WP_020589939.1, WP_020587154.1, WP_020588120.1, WP_026259590.1, WP_020586396.1